L-valine biosynthesis in Thalassotalea litorea

Class: Amino-acid biosynthesis. Proteins placed by automatic annotation (unreviewed entries).

Sub-pathway: L-valine from pyruvate
Step 1 of 4: acetolactate synthase (EC 2.2.1.6). Genes: ilvN (FE810_12610, A0A5R9IF66), FE810_12605 (A0A5R9II59), FE810_10760 (A0A5R9IKF7)
  2 pyruvate + H(+) = (2S)-2-acetolactate + CO2 [RHEA:25249]
Step 2 of 4: ketol-acid reductoisomerase (NADP(+)) (EC 1.1.1.86); ketol-acid reductoisomerase [NAD(P)(+)] (EC 1.1.1.383). Genes: ilvC (FE810_10745, A0A5R9IGA7)
  (2R)-2,3-dihydroxy-3-methylbutanoate + NADP(+) = (2S)-2-acetolactate + NADPH + H(+) [RHEA:22068]
  (2R,3R)-2,3-dihydroxy-3-methylpentanoate + NADP(+) = (S)-2-ethyl-2-hydroxy-3-oxobutanoate + NADPH + H(+) [RHEA:13493]
Step 3 of 4: dihydroxy-acid dehydratase (EC 4.2.1.9). Genes: ilvD (FE810_10775, A0A5R9IG97)
  (2R,3R)-2,3-dihydroxy-3-methylpentanoate = (S)-3-methyl-2-oxopentanoate + H2O [RHEA:27694]
  (2R)-2,3-dihydroxy-3-methylbutanoate = 3-methyl-2-oxobutanoate + H2O [RHEA:24809]
Step 4 of 4: branched-chain-amino-acid transaminase (EC 2.6.1.42). Genes: ilvE (FE810_10770, A0A5R9IJ05)
  L-isoleucine + 2-oxoglutarate = (S)-3-methyl-2-oxopentanoate + L-glutamate [RHEA:24801]
  L-valine + 2-oxoglutarate = 3-methyl-2-oxobutanoate + L-glutamate [RHEA:24813]
  L-leucine + 2-oxoglutarate = 4-methyl-2-oxopentanoate + L-glutamate [RHEA:18321]
